Organism: Paludibacterium purpuratum. Proteins placed by automatic annotation (unreviewed entries).

Other members. Genes: efp (DFP86_101253, A0A4R7BDN7)

Pathway: polypeptide chain elongation (protein biosynthesis) in Paludibacterium purpuratum.
